One subsystem of 16bestgem Fragilariopsis cylindrus, a genome-scale metabolic model of Fragilariopsis cylindrus: 5 reactions and 25 genes.

1. fatty-acyl-ACP hydrolase
   a stearoyl-[acp] + H2O => stearate + a soluble [acyl-carrier protein] + H+  (cytosol)
   Genes: FRACYDRAFT_235828

2. fatty-acid--CoA ligase (octadecanoate)
   stearate + CoA + ATP => stearoyl-CoA + AMP + diphosphate  (cytosol)
   Genes: (FRACYDRAFT_235752) or (FRACYDRAFT_192057) or (FRACYDRAFT_259065) or (FRACYDRAFT_186644 and FRACYDRAFT_173378) or (FRACYDRAFT_206834) or (FRACYDRAFT_229452 and FRACYDRAFT_215629 and FRACYDRAFT_250536) or (FRACYDRAFT_208444) or (FRACYDRAFT_151285) or (FRACYDRAFT_269974) or (FRACYDRAFT_232637) or (FRACYDRAFT_226782)

3. 3-oxo-stearoyl-[acyl-carrier protein] synthase
   a palmitoyl-[acp] + a malonyl-[acp] + H+ => a 3-oxooctadecanoyl-[acp] + CO2 + a soluble [acyl-carrier protein]  (cytosol)
   Genes: (FRACYDRAFT_260660) or (FRACYDRAFT_271240)

4. 3-oxo-stearoyl-[acyl-carrier protein] reductase
   H+ + a 3-oxooctadecanoyl-[acp] + NADPH => a (3R)-3-hydroxyoctadecanoyl-[acp] + NADP+  (cytosol)
   Genes: (FRACYDRAFT_188091) or (FRACYDRAFT_208648) or (FRACYDRAFT_223820) or (FRACYDRAFT_200536 and FRACYDRAFT_209709 and FRACYDRAFT_156363) or (FRACYDRAFT_243934)

5. 3-hydroxystearoyl-[acyl-carrier protein] dehydratase
   a (3R)-3-hydroxyoctadecanoyl-[acp] => a (2E)-octadec-2-enoyl-[acp] + H2O  (cytosol)
   Genes: FRACYDRAFT_232938

Subsystem: stearate biosynthesis IV